A KEGG organism pathway
Organism: Epinephelus lanceolatus (giant grouper) (Eukaryotes > Animals > Fishes > other Teleostei)
The steps and any description are KEGG's general ones. This genome's genes are matched to them by orthology.

Reaction sequence 1
Step 1: L-Ornithine <=> L-Glutamate 5-semialdehyde. L-Ornithine + 2-Oxoglutarate <=> L-Glutamate 5-semialdehyde + L-Glutamate (R00667, EC 2.6.1.13). Catalysed by ornithine--oxo-acid transaminase: oat (117247202).
Step 2: L-Glutamate 5-semialdehyde <=> (S)-1-Pyrroline-5-carboxylate. L-Glutamate 5-semialdehyde <=> (S)-1-Pyrroline-5-carboxylate + H2O (R03314). Non-enzymatic.
Step 3: (S)-1-Pyrroline-5-carboxylate <=> L-Proline. L-Proline + NAD+ <=> (S)-1-Pyrroline-5-carboxylate + NADH + H+ (R01248, EC 1.5.1.2). Catalysed by pyrroline-5-carboxylate reductase: pycr3 (117246631), pycr1b (117254540), pycr1a (117268082). Alternatively: L-Proline + NADP+ <=> (S)-1-Pyrroline-5-carboxylate + NADPH + H+ (R01251, EC 1.5.1.2). Catalysed by pyrroline-5-carboxylate reductase: pycr3, pycr1b, pycr1a.
Step 4: L-Proline => (S)-1-Pyrroline-5-carboxylate. L-Proline + Quinone <=> (S)-1-Pyrroline-5-carboxylate + Hydroquinone (R01253, EC 1.5.5.2). Catalysed by proline dehydrogenase: prodha (117269240).

Reaction sequence 2
Step 1: L-Arginine <=> Guanidinoacetate. L-Arginine + Glycine <=> L-Ornithine + Guanidinoacetate (R00565, EC 2.1.4.1). Catalysed by glycine amidinotransferase: gatm (117253809), 117258442.
Step 2: Guanidinoacetate => Creatine. S-Adenosyl-L-methionine + Guanidinoacetate <=> S-Adenosyl-L-homocysteine + Creatine (R01883, EC 2.1.1.2). Catalysed by guanidinoacetate N-methyltransferase: gamt (117253519).
Step 3: Creatine => Phosphocreatine. ATP + Creatine <=> ADP + Phosphocreatine (R01881, EC 2.7.3.2). Catalysed by creatine kinase: 117252009, 117262606, ckba (117267221), ckmt2a (117269775), ckbb (117270827); creatine kinase M-type: zgc:172076 (117255661), ckmb (117259824), ckma (117272630).
Step 4: Phosphocreatine => Creatinine. Phosphocreatine <=> Creatinine + Orthophosphate (R07420). Non-enzymatic.

Reaction sequence 3
Step 1: L-Glutamate => L-Glutamyl 5-phosphate. ATP + L-Glutamate <=> ADP + L-Glutamyl 5-phosphate (R00239, EC 2.7.2.11). Catalysed by delta-1-pyrroline-5-carboxylate synthetase: aldh18a1 (117247027), 117248823.
Step 2: L-Glutamyl 5-phosphate => L-Glutamate 5-semialdehyde. L-Glutamate 5-semialdehyde + Orthophosphate + NADP+ <=> L-Glutamyl 5-phosphate + NADPH + H+ (R03313, EC 1.2.1.41). Catalysed by delta-1-pyrroline-5-carboxylate synthetase: aldh18a1, 117248823.
Step 3: L-Glutamate 5-semialdehyde <=> (S)-1-Pyrroline-5-carboxylate. L-Glutamate 5-semialdehyde <=> (S)-1-Pyrroline-5-carboxylate + H2O (R03314). Non-enzymatic.
Step 4: (S)-1-Pyrroline-5-carboxylate <=> L-Proline. Reaction R01251 (pycr3, pycr1b, pycr1a), as in step 3 of reaction sequence 1.

Reaction sequence 4 (genes listed for only part of it)
Step 1: Putrescine => N-Acetylputrescine. Reaction R01156. No gene is listed for this step.
Step 2: N-Acetylputrescine => N4-Acetylaminobutanal. N-Acetylputrescine + H2O + Oxygen <=> N4-Acetylaminobutanal + Ammonia + Hydrogen peroxide (R04025, EC 1.4.3.4). Catalysed by monoamine oxidase: maoa (117251076), 117269978.
Step 3: N4-Acetylaminobutanal => 4-Acetamidobutanoate. N4-Acetylaminobutanal + NAD+ + H2O <=> 4-Acetamidobutanoate + NADH + H+ (R05050, EC 1.2.1.3). Catalysed by aldehyde dehydrogenase (NAD+): aldh3a2b (117245694), aldh3a2a (117259075), 117260182, 117264679, aldh16a1 (117268638); aldehyde dehydrogenase family 9 member A1: 117254436, 117254503, aldh9a1b (117272275); aldehyde dehydrogenase family 7 member A1: aldh7a1 (117253877).
Step 4: 4-Acetamidobutanoate => 4-Aminobutanoate. Reaction R01987. No gene is listed for this step.

Reaction sequence 5 (genes listed for only part of it)
Step 1: L-Arginine => Agmatine. Reaction R00566. No gene is listed for this step.
Step 2: Agmatine => Putrescine. Reaction R01157. No gene is listed for this step.
Step 3: New starting compound: S-Adenosyl-L-methionine => S-Adenosylmethioninamine. S-Adenosyl-L-methionine + H+ <=> S-Adenosylmethioninamine + CO2 (R00178, EC 4.1.1.50). Catalysed by S-adenosylmethionine decarboxylase: amd1 (117270862).
Step 4: S-Adenosylmethioninamine + Putrescine => Spermidine. S-Adenosylmethioninamine + Putrescine <=> 5'-Methylthioadenosine + Spermidine (R01920, EC 2.5.1.16). Catalysed by spermidine synthase: srm (117257742).

Further reactions
  L-Glutamate 5-semialdehyde => L-Glutamate. L-Glutamate 5-semialdehyde + NADP+ + H2O <=> L-Glutamate + NADPH + H+ (R13148, EC 1.2.1.88). Catalysed by 1-pyrroline-5-carboxylate dehydrogenase: aldh4a1 (117257038).
  L-Arginine => L-Ornithine. L-Arginine + H2O <=> L-Ornithine + Urea (R00551, EC 3.5.3.1). Catalysed by arginase: arg1 (117247167), arg2 (117267054).
  L-Arginine => N(omega)-Hydroxyarginine. L-Arginine + Oxygen + NADPH + H+ <=> N(omega)-Hydroxyarginine + NADP+ + H2O (R00558, EC 1.14.13.39). Catalysed by nitric-oxide synthase, brain: nos1 (117252891).
  N(omega)-Hydroxyarginine => Nitric oxide. NADPH + 2 N(omega)-Hydroxyarginine + 2 Oxygen + H+ <=> NADP+ + 2 Nitric oxide + 2 L-Citrulline + 2 H2O (R00111, EC 1.14.13.39). Catalysed by nitric-oxide synthase, brain: nos1.
  4-Guanidinobutanoate <=> 4-Aminobutanoate. 4-Guanidinobutanoate + H2O <=> 4-Aminobutanoate + Urea (R01990, EC 3.5.3.7). Catalysed by taurocyamine/4-guanidinobutanoate/3-guanidinopropanoate hydrolase: agmat (117257961).
  4-Aminobutanoate => 4-Guanidinobutanoate. L-Arginine + 4-Aminobutanoate <=> L-Ornithine + 4-Guanidinobutanoate (R01989, EC 2.1.4.1). Catalysed by glycine amidinotransferase: gatm, 117258442.
  4-Aminobutanoate => Homocarnosine. Homocarnosine + H2O <=> 4-Aminobutanoate + L-Histidine (R01992, EC 3.4.13.18). Catalysed by cytosolic nonspecific dipeptidase: cndp2 (117264148).
  Putrescine => 4-Aminobutyraldehyde. Putrescine + Oxygen + H2O <=> 4-Aminobutyraldehyde + Ammonia + Hydrogen peroxide (R01151, EC 1.4.3.22). Catalysed by diamine oxidase: aoc1 (117264363).
  4-Aminobutyraldehyde => 4-Aminobutanoate. 4-Aminobutyraldehyde + NADP+ + H2O <=> 4-Aminobutanoate + NADPH + H+ (R01986, EC 1.2.1.3). Catalysed by aldehyde dehydrogenase (NAD+): aldh3a2b, aldh3a2a, 117260182, 117264679, aldh16a1; aldehyde dehydrogenase family 9 member A1: 117254436, 117254503, aldh9a1b; aldehyde dehydrogenase family 7 member A1: aldh7a1.
  4-Aminobutyraldehyde => 4-Aminobutanoate. 4-Aminobutyraldehyde + NAD+ + H2O <=> 4-Aminobutanoate + NADH + H+ (R02549, EC 1.2.1.3). Catalysed by aldehyde dehydrogenase (NAD+): aldh3a2b, aldh3a2a, 117260182, 117264679, aldh16a1; aldehyde dehydrogenase family 9 member A1: 117254436, 117254503, aldh9a1b; aldehyde dehydrogenase family 7 member A1: aldh7a1.
  Putrescine => N-Acetylputrescine. Acetyl-CoA + Putrescine <=> CoA + N-Acetylputrescine (R01154, EC 2.3.1.57). Catalysed by diamine N-acetyltransferase: sat2a.1 (117246087), 117247210, 117263697, 117264865.
  S-Adenosylmethioninamine + Spermidine => Spermine. S-Adenosylmethioninamine + Spermidine <=> 5'-Methylthioadenosine + Spermine (R02869, EC 2.5.1.22). Catalysed by spermine synthase: sms (117261145).
  Spermine => Spermidine. Spermine + Oxygen + H2O <=> Spermidine + 3-Aminopropanal + Hydrogen peroxide (R09076, EC 1.5.3.16). Catalysed by spermine oxidase: smox (117255969).
  L-Glutamate 5-semialdehyde => L-Glutamate. L-Glutamate 5-semialdehyde + NAD+ + H2O <=> L-Glutamate + NADH + H+ (R00245, EC 1.2.1.88). Catalysed by 1-pyrroline-5-carboxylate dehydrogenase: aldh4a1.
  (S)-1-Pyrroline-5-carboxylate => L-Glutamate. (S)-1-Pyrroline-5-carboxylate + NAD+ + 2 H2O <=> L-Glutamate + NADH + H+ (R00707, EC 1.2.1.88). Catalysed by 1-pyrroline-5-carboxylate dehydrogenase: aldh4a1.
  L-Proline => Hydroxyproline. L-Proline + 2-Oxoglutarate + Oxygen <=> Hydroxyproline + Succinate + CO2 (R01252, EC 1.14.11.2). Catalysed by prolyl 4-hydroxylase: 117247166, p4ha1b (117248300), p4ha3 (117259457), p4ha2 (117270046).
  Hydroxyproline => L-1-Pyrroline-3-hydroxy-5-carboxylate. Hydroxyproline + Quinone <=> L-1-Pyrroline-3-hydroxy-5-carboxylate + Hydroquinone (R03295, EC 1.5.5.3). Catalysed by hydroxyproline dehydrogenase: prodh2 (117246798).
  L-1-Pyrroline-3-hydroxy-5-carboxylate => Hydroxyproline. Hydroxyproline + NAD+ <=> L-1-Pyrroline-3-hydroxy-5-carboxylate + NADH + H+ (R03291, EC 1.5.1.2). Catalysed by pyrroline-5-carboxylate reductase: pycr3, pycr1b, pycr1a.
  L-1-Pyrroline-3-hydroxy-5-carboxylate => Hydroxyproline. Hydroxyproline + NADP+ <=> L-1-Pyrroline-3-hydroxy-5-carboxylate + NADPH + H+ (R03293, EC 1.5.1.2). Catalysed by pyrroline-5-carboxylate reductase: pycr3, pycr1b, pycr1a.
  L-4-Hydroxyglutamate semialdehyde => L-erythro-4-Hydroxyglutamate. L-erythro-4-Hydroxyglutamate + NADH + H+ <=> L-4-Hydroxyglutamate semialdehyde + NAD+ + H2O (R05051, EC 1.2.1.88). Catalysed by 1-pyrroline-5-carboxylate dehydrogenase: aldh4a1.
  L-erythro-4-Hydroxyglutamate => (4R)-4-Hydroxy-2-oxoglutarate. L-erythro-4-Hydroxyglutamate + 2-Oxoglutarate <=> (4R)-4-Hydroxy-2-oxoglutarate + L-Glutamate (R05052, EC 2.6.1.1). Catalysed by aspartate aminotransferase, cytoplasmic: got1 (117248319), got1l1 (117251982), 117255221; aspartate aminotransferase, mitochondrial: got2b (117258533).
  (4R)-4-Hydroxy-2-oxoglutarate => Glyoxylate + Pyruvate. (4R)-4-Hydroxy-2-oxoglutarate <=> Pyruvate + Glyoxylate (R00471, EC 4.1.3.16). Catalysed by 4-hydroxy-2-oxoglutarate aldolase: hoga1 (117255225).
  L-1-Pyrroline-3-hydroxy-5-carboxylate => L-erythro-4-Hydroxyglutamate. L-1-Pyrroline-3-hydroxy-5-carboxylate + NAD+ + 2 H2O <=> L-erythro-4-Hydroxyglutamate + NADH + H+ (R04444, EC 1.2.1.88). Catalysed by 1-pyrroline-5-carboxylate dehydrogenase: aldh4a1.
  L-1-Pyrroline-3-hydroxy-5-carboxylate => L-erythro-4-Hydroxyglutamate. L-1-Pyrroline-3-hydroxy-5-carboxylate + NADP+ + 2 H2O <=> L-erythro-4-Hydroxyglutamate + NADPH + H+ (R04445, EC 1.2.1.88). Catalysed by 1-pyrroline-5-carboxylate dehydrogenase: aldh4a1.
  D-Proline => 1-Pyrroline-2-carboxylate. D-Proline + Oxygen <=> 1-Pyrroline-2-carboxylate + Hydrogen peroxide (R02894, EC 1.4.3.3). Catalysed by D-amino-acid oxidase: 117252797.
  Peptide => L-Proline. Peptide + H2O <=> L-Proline + Peptide (R00135, EC 3.4.11.5). Catalysed by cytosol aminopeptidase: lap3 (117254986).
  trans-3-Hydroxy-L-proline => 1-Pyrroline-2-carboxylate. trans-3-Hydroxy-L-proline <=> 1-Pyrroline-2-carboxylate + H2O (R04374, EC 4.2.1.77). Catalysed by trans-L-3-hydroxyproline dehydratase: l3hypdh (117270369).

Name of this pathway: Arginine and proline metabolism - Epinephelus lanceolatus (giant grouper)
KEGG pathway ely00330
Class: Metabolism > Amino acid metabolism

Modules complete in this genome
  Polyamine biosynthesis, arginine => ornithine => putrescine (M00134)
  GABA biosynthesis, eukaryotes, putrescine => GABA (M00135)
  Creatine pathway (M00047)
  Proline biosynthesis, glutamate => proline (M00015)
  Proline degradation, proline => glutamate (M00970)
  Proline metabolism (M00972)
